Pathway: DNA replication - Acetobacterium wieringae
KEGG pathway awi03030
Organism: Acetobacterium wieringae (Prokaryotes > Bacteria > Clostridia > Acetobacterium)
Genes are placed on KEGG's reference pathway by orthology. The organism may not use every step.
Only part of this genome's gene assignments is listed here.
Class: Genetic Information Processing > Replication and repair

Genes
* ligA (CHL1_000271): NAD-dependent DNA ligase LigA [K01972; EC 6.5.1.2]
* dnaB (CHL1_003634): replicative DNA helicase [K02314; EC 5.6.2.3]
* dnaG (CHL1_001100): DNA primase [K02316; EC 2.7.7.101]
* CHL1_002574: DNA polymerase III subunit alpha [K02337; EC 2.7.7.7]
* dnaN (CHL1_000001): DNA polymerase III subunit beta [K02338; EC 2.7.7.7]
* holA (CHL1_001459): DNA polymerase III subunit delta [K02340; EC 2.7.7.7]
* holB (CHL1_003625): DNA polymerase III subunit delta' [K02341; EC 2.7.7.7]
* CHL1_000601: exonuclease [K02342; EC 2.7.7.7]
* dnaX (CHL1_000956): DNA polymerase III subunit gamma/tau [K02343; EC 2.7.7.7]
* CHL1_001484: ribonuclease HI [K03469; EC 3.1.26.4]
* CHL1_002074: ribonuclease HII [K03470; EC 3.1.26.4]
* CHL1_000986: PolC-type DNA polymerase III [K03763; EC 2.7.7.7]
